Pathway: Selenocompound metabolism - Alkalicoccobacillus gibsonii
KEGG pathway bgi00450
Organism: Alkalicoccobacillus gibsonii (Prokaryotes > Bacteria > Bacilli > Alkalicoccobacillus)
Projected from a reference pathway through KEGG orthologs, so not all of it need apply to this organism.
Class: Metabolism > Metabolism of other amino acids

Reactions
* L-Selenocysteine => L-Alanine + Hydrogen selenide. L-Selenocysteine + Reduced acceptor <=> Hydrogen selenide + L-Alanine + Acceptor (R03599, EC 4.4.1.16). Catalysed by cysteine desulfurase / selenocysteine lyase: BGM20_10450.
* Selenate => Adenylyl selenate. ATP + Selenate <=> Diphosphate + Adenylyl selenate (R04929, EC 2.7.7.4). Catalysed by sulfate adenylyltransferase: BGM20_20740, BGM20_02185.
* L-Selenocysteine => L-Selenocystathionine. O-Phosphorylhomoserine + L-Selenocysteine <=> L-Selenocystathionine + Orthophosphate (R04944, EC 2.5.1.48). Catalysed by cystathionine gamma-synthase: BGM20_00170.
* L-Selenocystathionine => Selenohomocysteine. L-Selenocystathionine + H2O <=> Selenohomocysteine + Ammonia + Pyruvate (R04941, EC 4.4.1.13). Catalysed by cysteine-S-conjugate beta-lyase: BGM20_00175; cysteine-S-conjugate beta-lyase: BGM20_09820.
* Selenohomocysteine => L-Selenomethionine. Selenohomocysteine + 5-Methyltetrahydropteroyltri-L-glutamate <=> L-Selenomethionine + Tetrahydropteroyltri-L-glutamate (R09365, EC 2.1.1.13, 2.1.1.14). Catalysed by 5-methyltetrahydropteroyltriglutamate--homocysteine methyltransferase: BGM20_00910; methionine synthase / methylenetetrahydrofolate reductase (NADH): BGM20_20785.
* L-Selenomethionine => Selenomethionyl-tRNA(Met). ATP + L-Selenomethionine + tRNA(Met) <=> AMP + Diphosphate + Selenomethionyl-tRNA(Met) (R04773, EC 6.1.1.10). Catalysed by methionyl-tRNA synthetase: BGM20_15040.
* L-Selenocysteine => L-Selenocystathionine. O-Succinyl-L-homoserine + L-Selenocysteine <=> L-Selenocystathionine + Succinate (R04946, EC 2.5.1.48). Catalysed by cystathionine gamma-synthase: BGM20_00170.
* Selenite => Hydrogen selenide. Hydrogen selenide + 3 NADP+ + 3 H2O <=> Selenite + 3 NADPH + 5 H+ (R03596, EC 1.8.1.9). Catalysed by thioredoxin reductase (NADPH): BGM20_11525.
* Methylselenic acid => Methaneselenol. 2 NADPH + 2 H+ + Methylselenic acid <=> 2 NADP+ + 2 H2O + Methaneselenol (R09372, EC 1.8.1.9). Catalysed by thioredoxin reductase (NADPH): BGM20_11525.
